Transport, Outer Membrane in Natronohydrobacter thiooxidans AH01
Subsystem of EMBL GEMs Natronohydrobacter thiooxidans AH01, a genome-scale metabolic model of Natronohydrobacter thiooxidans AH01. It holds 22 reactions and 7 genes.
The model file names no subsystems; reactions are grouped by the subsystem or pathway that their identifiers have in BiGG, VMH, KEGG or MetaCyc, so a group may be only a fragment of its pathway.

- 3,4-Dihydroxy-trans-cinnamate [extracellular space] <-> 3,4-Dihydroxy-trans-cinnamate [periplasm]. DHCINM transport via diffusion  extracellular to periplasm, no gene assigned.
- 3-Methylbutanoic acid [extracellular space] <-> 3-Methylbutanoic acid [periplasm]. 3-methylbutanoic acid transport via diffusion (extracellular to periplasm), encoded by WP_071797521.1 or WP_084657731.1.
- 3-Oxoadipate [extracellular space] <-> 3-Oxoadipate [periplasm]. 3OXOADPt LPAREN ex RPAREN, no gene assigned.
- 4-Hydroxybenzaldehyde [extracellular space] <-> 4-Hydroxybenzaldehyde [periplasm]. 4-hydroxybenzaldehyde transport via diffusion (extracellular to periplasm), encoded by WP_071797521.1 or WP_084657731.1.
- Adenosine [extracellular space] <-> Adenosine [periplasm]. Adenosine transport via diffusion (extracellular to periplasm), no gene assigned.
- Arsenate [extracellular space] <-> Arsenate [periplasm]. Arsenate transporter (extracellular to periplasm), encoded by WP_071797521.1 or WP_084657731.1.
- Butanol [extracellular space] <-> Butanol [periplasm]. Butanol transport via diffusion (extracellular to periplasm), encoded by WP_071797521.1 or WP_084657731.1.
- Benzyl alcohol [periplasm] <-> Benzyl alcohol [extracellular space]. Benzyl alcohol transport via diffusion (extraorganism to periplasm), encoded by WP_071797521.1 or WP_084657731.1.
- Catechol [extracellular space] <-> Catechol [periplasm]. Catechol transport via diffusion  extracellular to periplasm, no gene assigned.
- Fe-enterobactin [extracellular space] + H+ [periplasm] -> H+ [cytosol] + Fe-enterobactin [periplasm]. Fe-enterobactin transport via ton system (extracellular), no gene assigned.
- Ferulate [extracellular space] <-> Ferulate [periplasm]. Ferulate transport via diffusion  extracellular to periplasm, no gene assigned.
- Guanine [extracellular space] <-> Guanine [periplasm]. Guanine transport via diffusion (extracellular to periplasm), encoded by WP_071797521.1 or WP_084657731.1.
- 4-Hydroxyphenylacetate [extracellular space] <-> 4-Hydroxyphenylacetate [periplasm]. 4-hydroxyphenylacetate transport via diffusion (extracellular to periplasm), encoded by WP_071795344.1.
- Isobutyrate [extracellular space] <-> Isobutyrate [periplasm]. Isobutyrate transport via diffusion (extracellular to periplasm), encoded by WP_071797521.1 or WP_084657731.1.
- KDO(2)-lipid IV(A) [periplasm] -> KDO(2)-lipid IV(A) [extracellular space]. KDO(2)-lipid IV A transport via vector (periplasm to extracellular), no gene assigned.
- Oxalate [extracellular space] <-> Oxalate [periplasm]. Oxalate:Formate antiporter (extracellular to periplasm), encoded by WP_071797521.1 or WP_084657731.1.
- Toluene [extracellular space] <-> Toluene [periplasm]. Toluene  outer membrane porin transport, encoded by WP_071797521.1 or WP_084657731.1.
- Uridine [extracellular space] <-> Uridine [periplasm]. Uridine transport via diffusion (extracellular to periplasm), no gene assigned.
- Novobiocin [extracellular space] <-> Novobiocin [periplasm]. Novobiocin transport via diffusion (extracellular to periplasm), spontaneous (no gene).
- H+ [periplasm] + Novobiocin [periplasm] -> H+ [cytosol] + Novobiocin [extracellular space]. Novobiocin transport via TolC system, encoded by (WP_071794941.1 and WP_071794942.1 and WP_071798698.1) or (WP_071794942.1 and WP_071797574.1 and WP_071798698.1).
- Rifampin [extracellular space] <-> Rifampin [periplasm]. Rifampin transport via diffusion (extracellular to periplasm), spontaneous (no gene).
- H+ [periplasm] + Rifampin [periplasm] -> H+ [cytosol] + Rifampin [extracellular space]. Rifampin transport via TolC system, encoded by (WP_071794941.1 and WP_071794942.1 and WP_071798698.1) or (WP_071794942.1 and WP_071797574.1 and WP_071798698.1).

Genes: WP_071797521.1, WP_084657731.1, WP_071795344.1, WP_071794941.1, WP_071794942.1, WP_071798698.1, WP_071797574.1